L-asparagine biosynthesis in Hippolais icterina

Class: Amino-acid biosynthesis. Proteins placed by automatic annotation (unreviewed entries).

Sub-pathway: L-asparagine from L-aspartate (L-Gln route)
Step 1 of 1: asparagine synthase (glutamine-hydrolyzing) (EC 6.3.5.4). Genes: Asns (HIPICT_R11911, A0A7L2M087)
  L-aspartate + L-glutamine + ATP + H2O = L-asparagine + L-glutamate + AMP + diphosphate + H(+) [RHEA:12228]
